# D-Amino acid metabolism - Neurospora tetrasperma
KEGG pathway nte00470
Organism: Neurospora tetrasperma (Eukaryotes > Fungi > Ascomycetes > Sordariomycetes)
Genes are placed on KEGG's reference pathway by orthology. The organism may not use every step.
Class: Metabolism > Metabolism of other amino acids

## Reactions
- cis-4-Hydroxy-D-proline => 1-Pyrroline-4-hydroxy-2-carboxylate. cis-4-Hydroxy-D-proline + Oxygen <=> 1-Pyrroline-4-hydroxy-2-carboxylate + Hydrogen peroxide (R04221, EC 1.4.3.3). Catalysed by D-amino-acid oxidase: NEUTE1DRAFT_78436 (NEUTE1DRAFT78436).
- D-Arginine => D-Ornithine. D-Arginine + H2O <=> D-Ornithine + Urea (R02458, EC 3.5.3.10). Catalysed by guanidinobutyrase / D-arginase: NEUTE1DRAFT_121914 (NEUTE1DRAFT121914), NEUTE1DRAFT_52511 (NEUTE1DRAFT52511), NEUTE1DRAFT_57436 (NEUTE1DRAFT57436).
- D-Ornithine => 5-Amino-2-oxopentanoic acid. D-Ornithine + H2O + Oxygen <=> 5-Amino-2-oxopentanoic acid + Ammonia + Hydrogen peroxide (R02457, EC 1.4.3.3). Catalysed by D-amino-acid oxidase: NEUTE1DRAFT_78436.
- D-Arginine => 5-Guanidino-2-oxopentanoate. D-Arginine + H2O + Oxygen <=> 5-Guanidino-2-oxopentanoate + Ammonia + Hydrogen peroxide (R02923, EC 1.4.3.3). Catalysed by D-amino-acid oxidase: NEUTE1DRAFT_78436.
- D-Proline => 1-Pyrroline-2-carboxylate. D-Proline + Oxygen <=> 1-Pyrroline-2-carboxylate + Hydrogen peroxide (R02894, EC 1.4.3.3). Catalysed by D-amino-acid oxidase: NEUTE1DRAFT_78436.
